Lipoprotein biosynthesis (N-acyl transfer) in Syntrophus gentianae

Class: Protein modification. Proteins placed by automatic annotation (unreviewed entries).

Member: apolipoprotein N-acyltransferase (EC 2.3.1.269). Genes: lnt (SAMN04489760_11046, A0A1H7XEW6)
  N-terminal S-1,2-diacyl-sn-glyceryl-L-cysteinyl-[lipoprotein] + a glycerophospholipid = N-acyl-S-1,2-diacyl-sn-glyceryl-L-cysteinyl-[lipoprotein] + a 2-acyl-sn-glycero-3-phospholipid + H(+) [RHEA:48228]
